EMBL GEMs Enterococcus aquimarinus DSM 17690, a genome-scale metabolic model of Enterococcus aquimarinus DSM 17690: subsystems with one or two reactions
The model file names no subsystems; reactions are grouped by the subsystem or pathway that their identifiers have in BiGG, VMH, KEGG or MetaCyc, so a group may be only a fragment of its pathway.

Benzoate degradation
- CoA + 3-Oxoadipyl-CoA -> Acetyl-CoA + Succinyl-CoA in the cytosol. 3-oxoadipyl-CoA thiolase (EC 2.3.1.174), encoded by WP_071873571.1.

Vitamins & Cofactor Biosynthesis
- Acyl carrier protein + H2O -> Apoprotein + H+ + Pantetheine 4'-phosphate in the cytosol. [acyl-carrier-protein] phosphodiesterase (EC 3.1.4.14), encoded by WP_071874483.1.

Propanoate metabolism
- ATP + CoA + Propionate (n-C3:0) -> AMP + Propanoyl-CoA + Diphosphate in the cytosol. Acetyl-CoA synthase (propionate) (EC 6.2.1.17), no gene assigned.

Pyruvate Met
- Acetyl phosphate + H2O -> Acetate + H+ + Phosphate in the cytosol. Acylphosphatase (2) (EC 3.6.1.7), encoded by WP_071874166.1.

Nucleotides
- DAMP + DATP <-> 2 DADP in the cytosol. Adenylate kinase (d form), encoded by WP_071873847.1 or WP_071874014.1.

Murein Recycling
- Two linked disacharide tetrapeptide murein units (uncrosslinked, middle of chain) -> 2 N-Acetyl-D-glucosamine(anhydrous)N-Acetylmuramyl-tetrapeptide in the periplasm. Murein lytic transglycosylase (murein4p4p) (periplasm), no gene assigned.
- N-Acetyl-D-glucosamine(anhydrous)N-Acetylmuramyl-tetrapeptide + H2O -> L-alanine-D-glutamate-meso-2,6-diaminoheptanedioate-D-alanine + N-Acetyl-D-glucosamine(anhydrous)N-Acetylmuramic acid in the periplasm. N-Acetyl-D-glucosamine(anhydrous)N-Acetylmuramyl-tetrapeptide amidase (periplasm), no gene assigned.

Purine metabolism (De novo)
- 5-amino-1-(5-phospho-D-ribosyl)imidazole + ATP + CO2 + H2O -> 5-amino-1-(5-phospho-D-ribosyl)imidazole-4-carboxylate + ADP + 2 H+ + Phosphate in the cytosol. Phosphoribosylaminoimidazole carboxylase  ATP dependent, encoded by WP_071875163.1 and WP_071875164.1.

IMP Biosynthesis
- 5-amino-1-(5-phospho-D-ribosyl)imidazole + CO2 <-> 5-amino-1-(5-phospho-D-ribosyl)imidazole-4-carboxylate + H+ in the cytosol. Phosphoribosylaminoimidazole carboxylase (EC 4.1.1.21), no gene assigned.

Glycerolipid metabolism
- D-Glyceraldehyde + H+ + NADPH -> Glycerol + NADP+ in the cytosol. Alcohol dehydrogenase  glycerol  NADP (EC 1.1.1.72), encoded by WP_071874290.1.
- ATP + Dihydroxyacetone -> ADP + Dihydroxyacetone phosphate + H+ in the cytosol. Dihydroxyacetone kinase (EC 2.7.1.29), encoded by WP_071874677.1.

Phenylalanine, tyrosine and tryptophan biosynthesis
- Chorismate + Ammonium -> Anthranilate + H+ + H2O + Pyruvate in the cytosol. Anthranilate synthase 2 (EC 4.1.3.27), encoded by WP_071874356.1 and WP_071874357.1.

Oxidative Phosphorylation
- ATP [cytosol] + H2O [cytosol] + Calcium [extracellular space] -> ADP [cytosol] + Calcium [cytosol] + H+ [cytosol] + Phosphate [cytosol]. Calcium transport via ABC system (EC 3.6.3.8), encoded by WP_071874472.1.
- H+ + NADPH + Oxidized thioredoxin -> NADP+ + Reduced thioredoxin in the cytosol. Thioredoxin reductase (NADPH) (EC 1.8.1.9), encoded by WP_071874183.1 or WP_071874844.1 or WP_071875640.1.

Membrane bioenergetics
- 2 H+ [cytosol] + 0.5 O2 [cytosol] + Menaquinol 7 [cytosol] -> H2O [cytosol] + 2 H+ [extracellular space] + Menaquinone 7 [cytosol]. Menaquinol oxidase  71 protons, encoded by WP_071875290.1 and WP_071875306.1.
- H+ + NADH + Menaquinone 7 -> NAD+ + Menaquinol 7 in the cytosol. NADH dehydrogenase  Menaquinone 7  no proton, encoded by WP_071874591.1 or WP_071875295.1.

Phenylacetyl-CoA pathway
- CoA + 2 H2O + 1,2-Dihydroxy-1,2-dihydrophenylacetyl-CoA -> (3S)-3-Hydroxyadipyl-CoA + Acetyl-CoA + H+ + H2 in the cytosol. 1,2-Dihydroxy-1,2-dihydrophenylacetyl-CoA Hydratase/Isomerase/Ketothiolase complex, no gene assigned.

Fatty Acid Degradation
- ATP + CoA + Tetradecanoate (n-C14:0) -> AMP + Diphosphate + Tetradecanoyl-CoA (n-C14:0CoA) in the cytosol. Fatty acid  CoA ligase  tetradecanoate, encoded by WP_071874412.1.

Fatty acid activation
- ATP + CoA + Hexadecanoate (n-C16:0) -> AMP + Palmitoyl-CoA (n-C16:0CoA) + Diphosphate in the cytosol. Fatty acid  CoA ligase  hexadecanoate (EC 6.2.1.3), encoded by WP_071874412.1.
- ATP + CoA + Hexadecenoate (n-C16:1) -> AMP + Hexadecenoyl-CoA (n-C16:1CoA) + Diphosphate in the cytosol. Fatty acid  CoA ligase  hexadecenoate, encoded by WP_071874412.1.

Fructose and mannose metabolism
- D-Fructose 1-phosphate <-> Dihydroxyacetone phosphate + D-Glyceraldehyde in the cytosol. D Fructose 1 phosphate D glyceraldehyde 3 phosphate lyase (EC 4.1.2.13), encoded by WP_071874298.1.

Glycine, serine and threonine metabolism
- Glycine + H+ + Lipoylprotein -> CO2 + S Aminomethyldihydrolipoylprotein in the cytosol. Glycine-cleavage complex (EC 1.4.4.2), no gene assigned.

One carbon pool by folate
- 5,6,7,8-Tetrahydrofolate + S Aminomethyldihydrolipoylprotein -> 5,10-Methylenetetrahydrofolate + Ammonium + Dihydrolipolprotein in the cytosol. Glycine cleavage complex (EC 2.1.2.10), no gene assigned.

Glutamate metabolism
- ATP + L-Glutamate + Ammonium -> ADP + L-Glutamine + H+ + Phosphate in the cytosol. Glutamine synthetase (EC 6.3.1.2), encoded by WP_071874299.1.
- L-Glutamate + H2O + NADP+ <-> 2-Oxoglutarate + H+ + NADPH + Ammonium in the cytosol. Glutamate dehydrogenase (NADP) (EC 1.4.1.4), encoded by WP_071875575.1.

Glucan Metabolism
- 3 H2O + Beta-1,3/1,4-glucan (Barley, n=4, Glc beta1->3,4 Glc) -> 4 D-Glucose in the cytosol. Glucan hydrolysis by beta-1,4- and beta-1,3 glucosidase, encoded by WP_071874849.1 or WP_084131182.1.
- 5 H2O + Beta-1,3/1,4-glucan (Barley, n=6, Glc beta1->3,4 Glc) -> 6 D-Glucose in the cytosol. Glucan hydrolysis by beta-1,4- and beta-1,3 glucosidase, encoded by WP_071874849.1 or WP_084131182.1.

Calvin cycle/Pentose phosphate pathway
- (R)-S-Lactoylglutathione <-> Reduced glutathione + Methylglyoxal in the cytosol. Glyoxalase I; Ni-dependent (EC 4.4.1.5), encoded by WP_071874259.1.

Glutathione metabolism
- 2 Reduced glutathione + Hydrogen peroxide -> Oxidized glutathione + 2 H2O in the cytosol. Glutathione peridoxase (EC 1.11.1.9), encoded by WP_071874185.1.

Central Metabolism
- Myo-Inositol + NAD+ -> H+ + NADH + 2-Inosose in the cytosol. Inositol 2-dehydrogenase (EC 1.1.1.18), encoded by WP_071874076.1 or WP_071875824.1.

Laminarine Metabolism
- H2O + Laminaribiose -> 2 D-Glucose in the cytosol. Laminaribiase, encoded by WP_071874849.1.
- 14 H2O + Laminarin (n=30 repeat units, beta -1,3 glc) -> 15 Laminaribiose in the extracellular space. Laminarinase (extracellular), encoded by WP_084131182.1.

Sulfur metabolism
- 3 H2O + 3 NADP+ + Methanethiol <-> 4 H+ + Methanesulfonate + 3 NADPH in the cytosol. Metanesulfonate reductase  NADPH2 (EC 1.8.2.2), no gene assigned.

Nicotinate and nicotinamide metabolism
- H+ + Nicotinate + 5-Phospho-alpha-D-ribose 1-diphosphate -> Nicotinate D-ribonucleotide + Diphosphate in the cytosol. NAPRTase (EC 2.4.2.11), encoded by WP_071875532.1.

Biomass and maintenance functions
- ATP + H2O -> ADP + H+ + Phosphate in the cytosol. Nucleoside-triphosphatase (ATP) (EC 3.6.4.9), encoded by WP_071874620.1 or WP_071874741.1 or WP_071875596.1.
- ATP + H2O -> ADP + H+ + Phosphate in the cytosol. ATP maintenance requirement (EC 3.6.1.15, 3.6.1.3, 3.6.1.5), spontaneous (no gene).

Phenylalanine metabolism
- H2 + O2 + Phenylacetyl-CoA -> 1,2-Dihydroxy-1,2-dihydrophenylacetyl-CoA in the cytosol. Phenylacetyl-CoA oxygenase/reductase, no gene assigned.

NAD Metabolism
- Phosphate + N Ribosylnicotinamide C11H15N2O5 <-> H+ + Nicotinamide + Alpha-D-Ribose 1-phosphate in the cytosol. Purine nucleoside phosphorylase (EC 2.4.2.1), encoded by WP_071874044.1 or WP_071874045.1.

Anaplerotic Reactions
- H2O + Diphosphate -> H+ + 2 Phosphate in the cytosol. Inorganic diphosphatase (EC 3.6.1.1), encoded by WP_071875143.1 or WP_071875241.1.

Pyridoxine Metabolism
- 2 Hydrogen peroxide + Pyridoxamine -> 2 H2O + Ammonium + 0.5 O2 + Pyridoxal in the cytosol. Pyridoxal oxidase (EC 1.4.3.5), no gene assigned.

ATP-driven transport
- ATP [cytosol] + H2O [cytosol] + Raffinose [extracellular space] -> ADP [cytosol] + H+ [cytosol] + Phosphate [cytosol] + Raffinose [cytosol]. Raffinose transport via ABC system (import), no gene assigned.
- ATP [cytosol] + H2O [cytosol] + L-Threonine [extracellular space] -> ADP [cytosol] + H+ [cytosol] + Phosphate [cytosol] + L-Threonine [cytosol]. L-threonine transport via ABC system, encoded by WP_071874222.1 and WP_071874223.1 and WP_071874224.1 and WP_071874225.1 and WP_071874226.1.

Raffinose Metabolism
- H2O + Raffinose -> D-Fructose + Melibiose in the cytosol. Raffinose hydrolyzing enzyme (EC 3.2.1.26), encoded by WP_071875194.1 or WP_071875462.1 or WP_071875793.1.

Alternate Carbon source
- H2O + Raffinose -> D-Fructose + Melibiose in the periplasm. Raffinose hydrolase (EC 3.2.1.26), encoded by WP_071875793.1.

Alanine, aspartate and glutamate metabolism
- Pyruvate + L-Serine <-> L-Alanine + Hydroxypyruvate in the cytosol. Serine-pyruvate aminotransferase (EC 2.6.1.51), no gene assigned.

Phosphate and sulfur
- 4 H+ + 3 NADPH + Sulfite -> 3 H2O + Hydrogen sulfide + 3 NADP+ in the cytosol. Sulfite reductase  NADPH2 (EC 1.8.1.2), encoded by WP_071874959.1.

Glycine, serine, alanine, and threonine metabolism
- L-Allo-threonine -> Acetaldehyde + Glycine in the cytosol. L-allo-Threonine Aldolase (EC 4.1.2.5), encoded by WP_071875391.1.
- L-Threonine -> Acetaldehyde + Glycine in the cytosol. Threonine aldolase (EC 4.1.2.5), encoded by WP_071875391.1.

Thiamine metabolism
- H2O + Thiamin -> 4-Amino-5-hydroxymethyl-2-methylpyrimidine + 4-Methyl-5-(2-hydroxyethyl)-thiazole + H+ in the cytosol. Thiaminase (EC 3.5.99.2), encoded by WP_084131293.1.

Tryptophan metabolism
- 2-Oxoglutarate + L-Tryptophan <-> L-Glutamate + Indolepyruvate in the cytosol. Tryptophan transaminase (EC 2.6.1.27), encoded by WP_071874037.1 or WP_071875476.1.

Aminosugar metabolism
- H2O + UDP-N-acetyl-D-glucosamine -> N-Acetyl-D-mannosamine + H+ + UDP in the cytosol. UDP-N-acetyl-D-glucosamine 2-epimerase (Hydrolysis) (EC 5.1.3.7), encoded by WP_071875174.1 or WP_071875201.1.